Polyamine metabolism > spermidine biosynthesis > thermospermine synthase
Physcomitrium patens, MapMan bin assignment (MapMan store resource 542)

Identifier: 8.2.4
Parent bin: Polyamine metabolism > spermidine biosynthesis

Genes assigned to this bin (3):
- pp3c27_3260v3.1
- pp3c5_6270v3.1
- pp3c6_27380v3.1
